Organism: Allostreptomyces psammosilenae. Proteins placed by automatic annotation (unreviewed entries).

Sub-pathway: L-cysteine from L-homocysteine and L-serine
Step 1 of 2: cystathionine beta-synthase (EC 4.2.1.22). Genes: FHU37_001346 (A0A852ZPT4)
  L-homocysteine + L-serine = L,L-cystathionine + H2O [RHEA:10112]

Pathway: L-cysteine biosynthesis (amino-acid biosynthesis) in Allostreptomyces psammosilenae.
